Protein lipoylation via exogenous pathway in Aequorivita sublithincola DSM 14238

Class: Protein modification. Proteins placed by automatic annotation (unreviewed entries).

Sub-pathway: protein N(6)-(lipoyl)lysine from lipoate
Step 1 of 2: lipoate--protein ligase (EC 6.3.1.20). Genes: Aeqsu_2900 (I3YZC3)
  L-lysyl-[lipoyl-carrier protein] + (R)-lipoate + ATP = N(6)-[(R)-lipoyl]-L-lysyl-[lipoyl-carrier protein] + AMP + diphosphate + H(+) [RHEA:49288]
